Exchange and demand reactions in Metallibacterium scheffleri DKE6
Subsystem of EMBL GEMs Metallibacterium scheffleri DKE6, a genome-scale metabolic model of Metallibacterium scheffleri DKE6. It holds 140 reactions.

Boundary reactions, extracellular space, both ways: (S)-Propane-1,2-diol; D-Glucose; H2O; Meso-2,6-Diaminoheptanedioate; H+; L-Leucine; L-alanine-D-glutamate-meso-2,6-diaminoheptanedioate; 4-Aminobenzoate; 4-Hydroxybenzaldehyde; Chloride; Dextrin; L-Arabinose; 4-Aminobutanoate; Acetoacetate; Acetaldehyde; Acetate; Choline; Phosphate; Adenosine; Inosine; Ammonium; D-Alanyl-D-alanine; L-Arginine; Maltose; Amylose (n=300 repeat units, alpha-1,4-glc); N-Acetyl-D-glucosamine(anhydrous)N-Acetylmuramic acid; D Arabinose; Fe3+; L-Lysine; Ornithine; Arsenite; Arsenate; Potassium; L-Proline; Methanol; Butyrate (n-C4:0); Benzaldehyde; Benzoate; Calcium; Cellulose (n=6 repeating units); Cellulose (n=4 repeating units); Chorismate; L-Citrulline; Magnesium; Mn2+; Co2+; Zinc; Succinate; Formate; Cold adapted KDO(2)-lipid (A); Oxalate; CO2; Core oligosaccharide lipid A; Cu2+; O2; L-Glutamate; Cytidine; Deoxyadenosine; Deoxyinosine; Decanoate (n-C10:0); Deoxycytidine; Dodecanoate (n-C12:0); Deoxyguanosine; D-Lactate; D-Serine; Deoxyuridine; Celluose (n=500 repeating units, beta-1,4 glc); D-Galacturonate; Hexadecanoate (n-C16:0); Hexadecenoate (n-C16:1); Octadecanoate (n-C18:0); Octadecenoate (n-C18:1); Tetradecanoate (n-C14:0); Ethanol; H2; Fe2+; Enterochelin; Fe-enterobactin; Folate; D-Fructose; L-Fucose; Sn-Glycero-3-phosphoethanolamine; D-Galactose; Beta D-Galactose; D-Glucuronate; Beta-1,3/1,4-glucan (Barley, n=1500, Glc beta1->3,4 Glc); Beta-1,3/1,4-glucan (Barley, n=6, Glc beta1->3,4 Glc); Beta-1,3/1,4-glucan (Barley, n=4, Glc beta1->3,4 Glc); Glycerol 3-phosphate; Glycine betaine; Glycogen (n=1500 repeat units) (glc alpha 1,4/6 glc); Glycerol; 4-Amino-4-deoxy-L-arabinose modified core oligosaccharide lipid A (G. metallireducens, variant 1); Guanosine; Guanine; Hydrogen sulfide; L-Histidine; 4-Hydroxyphenylacetate; Hypoxanthine; Isobutyrate; L-Isoleucine; Myo-Inositol; KDO(2)-lipid IV(A); KDO(2)-lipid (A); Maltoheptaose; D-Mannose 1-phosphate; Melibiose; Nitrous oxide; NMN; Nitrite; N Ribosylnicotinamide C11H15N2O5; Nitrate; Nitric oxide; Uridine; (O16 antigen)x4 core oligosaccharide lipid A; Octanoate (n-C8:0); Propionate (n-C3:0); L-Prolinylglycine; Putrescine; Pyruvate; Sulfate; L-Valine; Spermidine; Urea; Salmochelin-S4-Fe-III; Salmochelin-S4; D-Sorbitol; Sulfur; Sucrose; D-tartrate; Thymidine; Trehalose; Tetradecenoate (n-C14:1); Xanthine; Xanthosine.

Boundary reactions, cytosol, leaves the system: 2-Octaprenyl-6-hydroxyphenol; P-Cresol; 5'-deoxyribose; Heme O; Lipoate (protein bound).